Organism: Crocuta crocuta. Proteins placed by automatic annotation (unreviewed entries).

Member: molybdopterin molybdotransferase (EC 2.10.1.1); molybdopterin adenylyltransferase (EC 2.7.7.75). Genes: Gphn (FOF47_R14605, A0A6G1AUP5)
  adenylyl-molybdopterin + molybdate = Mo-molybdopterin + AMP + H(+) [RHEA:35047]
  molybdopterin + ATP + H(+) = adenylyl-molybdopterin + diphosphate [RHEA:31331]
Member: cyclic pyranopterin monophosphate synthase (EC 4.6.1.17); GTP 3',8-cyclase (EC 4.1.99.22). Genes: Mocs1 (FOF47_R09677, A0A6G1AYE1)
  (8S)-3',8-cyclo-7,8-dihydroguanosine 5'-triphosphate = cyclic pyranopterin phosphate + diphosphate [RHEA:49580]
  GTP + AH2 + S-adenosyl-L-methionine = (8S)-3',8-cyclo-7,8-dihydroguanosine 5'-triphosphate + 5'-deoxyadenosine + L-methionine + A + H(+) [RHEA:49576]

Pathway: molybdopterin biosynthesis (cofactor biosynthesis) in Crocuta crocuta.
